Metabolic network rhea_CHLTR of Chlamydia trachomatis serovar D (strain ATCC VR-885 / DSM 19411 / UW-3/Cx): one group of reactions.

- protoporphyrin ferrochelatase: protoporphyrin IX + Fe(2+) <=> heme b + 2 H(+) [generic compartment 1]. Genes: hemZ

Group: Lyases: aTP-independent chelatases (EC 4.98)
